L-arabinose degradation via L-ribulose in Nocardiopsis algeriensis

Class: Carbohydrate degradation. Proteins placed by automatic annotation (unreviewed entries).

Sub-pathway: D-xylulose 5-phosphate from L-arabinose (bacterial route)
Step 2 of 3: ribulokinase (EC 2.7.1.16). Genes: araB (FHS13_003523, A0A841ITB7)
  L-ribulose + ATP = L-ribulose 5-phosphate + ADP + H(+) [RHEA:22072]
  D-ribulose + ATP = D-ribulose 5-phosphate + ADP + H(+) [RHEA:17601]
